# H2-DMb2
Organism: Mus musculus (translated from human by orthology)
Evidence: text mining, prediction, high-throughput screens or automatic expansion of pathway diagrams; not curated as such by hand
Identifier: F7AD18

Text-mined or predicted regulation:
Transcription factors without a cited paper, each regulates transcription of H2-DMb2: Batf, Chd2, Ebf1, Ep300, Mafk, Nfkb1, Rad21, Smc3, Sp1, Srf, Tbp, Tfap2c, Usf2, Yy1, Zeb1 [ENCODE-distal]; Bcl11a, Mef2a, Pax5, Spi1 [ENCODE-distal, ENCODE-proximal]; Cebpa, Esr1, Fos [PAZAR, DoRothEA confidence D]; Ctcf [ENCODE-distal, PAZAR, DoRothEA confidence D]